One subsystem of EMBL GEMs Segetibacter koreensis DSM 18137, a genome-scale metabolic model of Segetibacter koreensis DSM 18137: 20 reactions and 32 genes.
The model file names no subsystems; reactions are grouped by the subsystem or pathway that their identifiers have in BiGG, VMH, KEGG or MetaCyc, so a group may be only a fragment of its pathway.

reaction | equation | compartment | EC | gene rule | PMID
Alcohol dehydrogenase (ethanol, NADP) | Ethanol + Nicotinamide adenine dinucleotide phosphate <=> Acetaldehyde + H+ + Nicotinamide adenine dinucleotide phosphate - reduced | cytosol | 1.1.1.1, 1.1.1.184, 1.1.1.2 | WP_018612187.1 or WP_018614016.1 | -
Enolase | D-Glycerate 2-phosphate <=> H2O + Phosphoenolpyruvate | cytosol | 4.2.1.11 | WP_018611397.1 | -
Pyruvate kinase | ADP + H+ + Phosphoenolpyruvate => ATP + Pyruvate | cytosol | 2.7.1.40 | WP_018611449.1 | -
Pyruvate dehydrogenase | Coenzyme A + Nicotinamide adenine dinucleotide + Pyruvate => Acetyl-CoA + CO2 + Nicotinamide adenine dinucleotide - reduced | cytosol | 2.3.1.12 | WP_018614577.1 and WP_018614578.1 and WP_018615520.1 and WP_018617040.1 | -
Phosphoenolpyruvate synthase | ATP + H2O + Pyruvate => AMP + 2 H+ + Phosphoenolpyruvate + Phosphate | cytosol | 2.7.9.2 | WP_018617494.1 | -
Glucose-1-phosphatase | D-Glucose 1-phosphate + H2O => D-Glucose + Phosphate | periplasm | 3.1.3.10 | WP_018611784.1 | -
Glycine-cleavage complex | Nicotinamide adenine dinucleotide + Dihydrolipolprotein => H+ + Nicotinamide adenine dinucleotide - reduced + Lipoylprotein | cytosol | 1.8.1.4 | WP_018617040.1 | -
Hexokinase (D-glucose:ATP) | ATP + D-Glucose => ADP + D-Glucose 6-phosphate + H+ | cytosol | 2.7.1.2 | WP_018611790.1 or WP_018612199.1 or WP_018615460.1 or WP_018617468.1 | -
Glucose-6-phosphate isomerase | D-Glucose 6-phosphate <=> D-Fructose 6-phosphate | cytosol | 5.3.1.9 | WP_018615651.1 or WP_018616663.1 | -
Phosphofructokinase | ATP + D-Fructose 6-phosphate => ADP + D-Fructose 1,6-bisphosphate + H+ | cytosol | 2.7.1.11 | WP_018611448.1 or WP_018615353.1 or WP_018615555.1 | -
Fructose-bisphosphate aldolase | D-Fructose 1,6-bisphosphate <=> Dihydroxyacetone phosphate + Glyceraldehyde 3-phosphate | cytosol | 4.1.2.13 | WP_018612757.1 or WP_018616069.1 | -
Triose-phosphate isomerase | Dihydroxyacetone phosphate <=> Glyceraldehyde 3-phosphate | cytosol | 5.3.1.1 | WP_018611126.1 or WP_026260087.1 | -
Glyceraldehyde-3-phosphate dehydrogenase | Glyceraldehyde 3-phosphate + Nicotinamide adenine dinucleotide + Phosphate <=> 3-Phospho-D-glyceroyl phosphate + H+ + Nicotinamide adenine dinucleotide - reduced | cytosol | 1.2.1.59 | WP_018611127.1 | -
Phosphoglycerate kinase | 3-Phospho-D-glycerate + ATP <=> 3-Phospho-D-glyceroyl phosphate + ADP | cytosol | 2.7.2.3 | WP_018611126.1 | -
Phosphoglycerate mutase | D-Glycerate 2-phosphate <=> 3-Phospho-D-glycerate | cytosol | 5.4.2.12 | WP_018611389.1 or WP_018616783.1 or WP_018617416.1 | -
1,4-alpha-glucan branching enzyme (glycogen -> bglycogen) | Glycogen => Branching glycogen | cytosol | 2.4.1.18 | WP_018617070.1 | -
Glycogen debranching enzyme (bglycogen -> glycogen) | Branching glycogen => Glycogen | cytosol | 2.4.1.18 | WP_033411617.1 | -
Glycogen phosphorylase | Glycogen + Phosphate => D-Glucose 1-phosphate | cytosol | - | WP_018613482.1 or WP_018617070.1 | -
Glucose-1-phosphate adenylyltransferase | ATP + D-Glucose 1-phosphate + H+ => ADPglucose + Diphosphate | cytosol | 2.7.7.27 | WP_018611784.1 | -
Glycogen synthase (ADPGlc) | ADPglucose => ADP + Glycogen + H+ | cytosol | 2.4.1.21 | WP_018611786.1 or WP_018617501.1 | -

Subsystem: Glycolysis / Gluconeogenesis